# Ribosome biogenesis in eukaryotes - Lentisphaera profundi
KEGG pathway lpro03008
Organism: Lentisphaera profundi (Prokaryotes > Bacteria > Lentisphaerota > Lentisphaera)
The steps and any description are KEGG's general ones. This genome's genes are matched to them by orthology.
Only part of this genome's gene assignments is listed here.
Class: Genetic Information Processing > Translation

Ribosomes are the cellular factories responsible for making proteins. In eukaryotes, ribosome biogenesis involves the production and correct assembly of four rRNAs and about 80 ribosomal proteins. It requires hundreds of factors not present in the mature particle. In the absence of these proteins, ribosome biogenesis is stalled and cell growth is terminated even under optimal growth conditions. The primary pre-rRNA transcript is assembled into the 90S pre-ribosome, which contains both 40S and 60S assembly factors. Within this complex, the pre-rRNA is cleaved. pre-60S ribosomes are subjected to several sequential processing steps in the nucleoplasm involving numerous assembly intermediates before it is exported to the cytoplasm and matured into the 60S ribosomal subunit. The pre-40S ribosome is matured to the small ribosomal subunit in the cytoplasm by cleavage.

Genes:
- rnc (PQO03_09845): ribonuclease III [K03685; EC 3.1.26.3]
- PQO03_16490: hypothetical protein [K07178; EC 2.7.11.1]
- orn (PQO03_02650): oligoribonuclease [K13288; EC 3.1.-.-]
- orn (PQO03_08165): oligoribonuclease [K13288; EC 3.1.-.-]
